Organism: Cenchrus purpureus
Source: MapMan bin assignment (PLAZA 5.0)

Genes assigned to this bin (3):
- GWHGAORA023672
- GWHGAORA039778
- GWHGAORA004865

MapMan bin: Cell wall organisation > hemicellulose > heteromannan > modification and degradation > mannan O-acetyltransferase (MOAT)
Identifier: 21.2.3.2.1
Parent bin: Cell wall organisation > hemicellulose > heteromannan > modification and degradation
